Tyrosine metabolism in Mycolicibacterium sp.
Subsystem of Mycolicibacterium sp. 46.1-1 (Dengtongchu/Genome-metabolic-model), a genome-scale metabolic model of Mycolicibacterium sp.. It holds 5 reactions and 2 genes.
The model file names no subsystems; reactions are grouped by the subsystem or pathway that their identifiers have in BiGG, VMH, KEGG or MetaCyc, so a group may be only a fragment of its pathway.

1. Homogentisateoxygen 1 2 oxidoreductase  decyclizing (HGNTOR), EC 1.13.11.5
   Homogentisate + O2 => 4 Maleylacetoacetate + H+  (cytosol)
   Genes: NODE_8_length_212006_cov_52_050300_38

2. Maleylacetoacetate isomerase (MACACI), EC 5.2.1.2
   4 Maleylacetoacetate => 4 Fumarylacetoacetate  (cytosol)

3. Fumarylacetoacetase (FUMAC), EC 3.7.1.2
   4 Fumarylacetoacetate + H2O => Acetoacetate + Fumarate + H+  (cytosol)

4. 2-hydroxyhepta-2,4-diene-1,7-dioate isomerase (HHDDI)
   2-Hydroxyhepta-2-4-dienedioate <=> 2-Oxohept-3-ene-1,7-dioate  (cytosol)
   Genes: NODE_15_length_137859_cov_49_333319_58

5. 2-oxo-hept-3-ene-1,7-dioate hydratase (OHEDH), EC 4.2.1.-
   2-Oxohept-3-ene-1,7-dioate + H2O => 2,4-Dihydroxyhept-2-enedioate  (cytosol)

Genes: NODE_8_length_212006_cov_52_050300_38, NODE_15_length_137859_cov_49_333319_58